Protein biosynthesis > ribosome biogenesis > large ribosomal subunit (LSU) > LSU proteome > component RPL11
Physcomitrium patens, MapMan bin assignment (PLAZA 5.0)

Identifier: 17.1.2.1.11
Parent bin: Protein biosynthesis > ribosome biogenesis > large ribosomal subunit (LSU) > LSU proteome

Genes assigned to this bin (6):
- LOC112278270 (large ribosomal subunit protein uL5)
- LOC112282958 (large ribosomal subunit protein uL5)
- LOC112284198 (large ribosomal subunit protein uL5)
- Pp3c11_8070
- Pp3c1_7710
- Pp3c2_33280
